Organism: Chenopodium quinoa
Source: MapMan bin assignment (PLAZA 5.0)

Genes assigned to this bin (2):
- LOC110736310 (dihydropyrimidinase-like)
- LOC110700985 (dihydropyrimidinase-like)

MapMan bin: Nucleotide metabolism > pyrimidines > catabolism > dihydopyrimidine aminohydrolase (PYD2)
Identifier: 6.2.4.4
Parent bin: Nucleotide metabolism > pyrimidines > catabolism
